Organism: Chondrus crispus
Source: MapMan bin assignment (Mercator4 X4, Ensembl Plants 39)

Genes assigned to this bin (1):
- CHC_T00008367001 (20S core proteasome subunit beta 6)

MapMan bin: Protein degradation > 26S proteasome > 20S core protease > beta-type subunits > beta type-6 component
Identifier: 19.2.1.2.6
Parent bin: Protein degradation > 26S proteasome > 20S core protease > beta-type subunits
